Organism: Phaeobacter porticola. Proteins placed by automatic annotation (unreviewed entries).

Sub-pathway: FMN from riboflavin (ATP route)
Step 1 of 1: riboflavin kinase (EC 2.7.1.26); FAD synthase (EC 2.7.7.2). Genes: ribF (PhaeoP97_02369, A0A1L3I6R0)
  riboflavin + ATP = FMN + ADP + H(+) [RHEA:14357]
  FMN + ATP + H(+) = FAD + diphosphate [RHEA:17237]

Pathway: FMN biosynthesis (cofactor biosynthesis) in Phaeobacter porticola.
